L-methionine biosynthesis via de novo pathway in Marinobacter daqiaonensis

Class: Amino-acid biosynthesis. Proteins placed by automatic annotation (unreviewed entries).

Sub-pathway: L-homoserine from L-aspartate
Step 1 of 3: aspartate kinase (EC 2.7.2.4). Genes: SAMN05216203_0069 (A0A1I6GGN2)
  L-aspartate + ATP = 4-phospho-L-aspartate + ADP [RHEA:23776]
Step 2 of 3: aspartate-semialdehyde dehydrogenase (EC 1.2.1.11). Genes: asd (SAMN05216203_0535, A0A1I6GWJ8)
  L-aspartate 4-semialdehyde + phosphate + NADP(+) = 4-phospho-L-aspartate + NADPH + H(+) [RHEA:24284]
Step 3 of 3: homoserine dehydrogenase (EC 1.1.1.3). Genes: SAMN05216203_2741 (A0A1I6J7D6)
  L-homoserine + NAD(+) = L-aspartate 4-semialdehyde + NADH + H(+) [RHEA:15757]

Sub-pathway: O-succinyl-L-homoserine from L-homoserine
Step 1 of 1: homoserine O-succinyltransferase (EC 2.3.1.46). Genes: metXS (SAMN05216203_3339, A0A1I6JW82)
  L-homoserine + succinyl-CoA = O-succinyl-L-homoserine + CoA [RHEA:22008]

Sub-pathway: L-homocysteine from O-succinyl-L-homoserine
Step 1 of 1. Genes: metZ (SAMN05216203_0524, A0A1I6GVZ3)
  O-succinyl-L-homoserine + hydrogen sulfide = L-homocysteine + succinate [RHEA:27826]

Sub-pathway: L-methionine from L-homocysteine (MetH route)
Step 1 of 1: methionine synthase (EC 2.1.1.13). Genes: SAMN05216203_0497 (A0A1I6GUN7)
  (6S)-5-methyl-5,6,7,8-tetrahydrofolate + L-homocysteine = (6S)-5,6,7,8-tetrahydrofolate + L-methionine [RHEA:11172]
